Fatty Acid Metabolism in Microbacterium azadirachtae ARN176
Subsystem of EMBL GEMs Microbacterium azadirachtae ARN176, a genome-scale metabolic model of Microbacterium azadirachtae ARN176. It holds 3 reactions and 2 genes.
The model file names no subsystems; reactions are grouped by the subsystem or pathway that their identifiers have in BiGG, VMH, KEGG or MetaCyc, so a group may be only a fragment of its pathway.

1. Fatty acid oxidation (octadecanoate)
   ATP + 9 Coenzyme A + 8 Flavin adenine dinucleotide oxidized + 8 H2O + 8 Nicotinamide adenine dinucleotide + Octadecanoate (n-C18:0) => 9 Acetyl-CoA + AMP + 8 Flavin adenine dinucleotide reduced + 8 H+ + 8 Nicotinamide adenine dinucleotide - reduced + Diphosphate  (cytosol)

2. Fatty acid synthase  n C140, EC 2.3.1.85
   Dodecanoate (n-C12:0) + 3 H+ + Malonyl-CoA + 2 Nicotinamide adenine dinucleotide phosphate - reduced => CO2 + Coenzyme A + H2O + 2 Nicotinamide adenine dinucleotide phosphate + Tetradecanoate (n-C14:0)  (cytosol)
   Genes: WP_045270632.1

3. PLCD
   H2O + Phosphatidyl 1D myo inositol => 1,2-Diacyl-sn-glycerol (dihexadecanoyl, n-C16:0) + H+ + 1D-myo-Inositol 1-phosphate  (cytosol)
   Genes: WP_045272685.1